# Sphingolipid metabolism - Jejuibacter calystegiae
KEGG pathway izh00600
Organism: Jejuibacter calystegiae (Prokaryotes > Bacteria > Enterobacteria > Jejuibacter)
Derived from the reference map by orthology, which does not show that the pathway is active here.
Class: Metabolism > Lipid metabolism

## Reactions
  Sulfatide => Galactosylceramide. Sulfatide + H2O <=> Galactosylceramide + Sulfate (R04856, EC 3.1.6.1). Catalysed by arylsulfatase: FEM41_07800, FEM41_21165.
  Lactosylceramide => Glucosylceramide. Lactosylceramide + H2O <=> Glucosylceramide + D-Galactose (R03355, EC 3.2.1.23). Catalysed by beta-galactosidase: FEM41_17480.
  Gangliotriaosylceramide-II3 sulfate => Lactosylceramide sulfate. Gangliotriaosylceramide-II3 sulfate + H2O <=> Lactosylceramide sulfate + N-Acetyl-D-galactosamine (R12963, EC 3.2.1.52). Catalysed by hexosaminidase: FEM41_02620, FEM41_23675.
  Globoside => alpha-D-Galactosyl-(1->4)-beta-D-galactosyl-(1->4)-beta-D-glucosyl-(1<->1)-ceramide. alpha-D-Galactosyl-(1->4)-beta-D-galactosyl-(1->4)-beta-D-glucosyl-(1<->1)-ceramide + N-Acetyl-D-galactosamine <=> Globoside + H2O (R04184, EC 3.2.1.52). Catalysed by hexosaminidase: FEM41_02620, FEM41_23675.
  N-Acetyl-D-galactosaminyl-(N-acetylneuraminyl)-D-galactosyl-D-glucosylceramide => GM3. N-Acetyl-D-galactosaminyl-(N-acetylneuraminyl)-D-galactosyl-D-glucosylceramide + H2O <=> GM3 + N-Acetyl-D-galactosamine (R04586, EC 3.2.1.52). Catalysed by hexosaminidase: FEM41_02620, FEM41_23675.
  GA2 => Lactosylceramide. GA2 + H2O <=> Lactosylceramide + N-Acetyl-D-galactosamine (R03492, EC 3.2.1.52). Catalysed by hexosaminidase: FEM41_02620, FEM41_23675.
